Organism: Salvia bowleyana
Source: MapMan bin assignment (PLAZA 5.0)

Genes assigned to this bin (2):
- SalBow6G4094
- SalBow1G6253

MapMan bin: RNA biosynthesis > transcriptional regulation > transcription factor (HRT)
Identifier: 15.5.40
Parent bin: RNA biosynthesis > transcriptional regulation
